EMBL GEMs Deinococcus peraridilitoris DSM 19664: Aromatic Compound degradation
Organism: Deinococcus peraridilitoris DSM 19664
3 reactions and 2 genes.
The model file names no subsystems; reactions are grouped by the subsystem or pathway that their identifiers have in BiGG, VMH, KEGG or MetaCyc, so a group may be only a fragment of its pathway.

1. Benzyl alcohol dehydrogenase, EC 1.1.1.90
   Nicotinamide adenine dinucleotide + Benzyl alcohol <=> H+ + Nicotinamide adenine dinucleotide - reduced + Benzaldehyde  (cytosol)
   Genes: WP_015235831.1

2. Benzaldehyde dehydrogenase, EC 1.2.1.29
   H2O + Nicotinamide adenine dinucleotide + Benzaldehyde => 2 H+ + Nicotinamide adenine dinucleotide - reduced + Benzoate  (cytosol)
   Genes: WP_015236240.1

3. VNDH 2, EC 1.2.1.64
   H2O + Nicotinamide adenine dinucleotide + 4-Hydroxybenzaldehyde => 4-Hydroxybenzoate + 2 H+ + Nicotinamide adenine dinucleotide - reduced  (cytosol)
   Genes: WP_015236240.1